A KEGG organism pathway
Organism: Geotalea uraniireducens (Prokaryotes > Bacteria > Thermodesulfobacteriota > Geotalea)
The steps and any description are KEGG's general ones. This genome's genes are matched to them by orthology.

Reaction sequence 1 (genes listed for only part of it):
Step 1: Acetyl-CoA + Oxaloacetate <=> Citrate. Citrate + CoA <=> Acetyl-CoA + H2O + Oxaloacetate (R00351, EC 2.3.3.1). Catalysed by citrate synthase: Gura_1576.
Step 2: Citrate <=> cis-Aconitate. Citrate <=> cis-Aconitate + H2O (R01325, EC 4.2.1.3). Catalysed by aconitate hydratase: Gura_1265; aconitate hydratase 2 / 2-methylisocitrate dehydratase: Gura_1939.
Step 3: cis-Aconitate <=> Isocitrate. Isocitrate <=> cis-Aconitate + H2O (R01900, EC 4.2.1.3). Catalysed by aconitate hydratase: Gura_1265; aconitate hydratase 2 / 2-methylisocitrate dehydratase: Gura_1939.
Step 4: Isocitrate => Glyoxylate. Reaction R00479. No gene is listed for this step.
Step 5: Acetyl-CoA + Glyoxylate => (S)-Malate. Reaction R00472 or R00473 then R10612. No gene is listed for this step.
Step 6: (S)-Malate <=> Oxaloacetate. (S)-Malate + NAD+ <=> Oxaloacetate + NADH + H+ (R00342, EC 1.1.1.37). Catalysed by malate dehydrogenase: Gura_2193.

Reaction sequence 2 (genes listed for only part of it):
Step 1: Propanoyl-CoA => (S)-Methylmalonyl-CoA. Reaction R01859. No gene is listed for this step.
Step 2: (S)-Methylmalonyl-CoA => (R)-Methylmalonyl-CoA. (R)-Methylmalonyl-CoA <=> (S)-Methylmalonyl-CoA (R02765, EC 5.1.99.1). Catalysed by methylmalonyl-CoA/ethylmalonyl-CoA epimerase: Gura_0655.
Step 3: (R)-Methylmalonyl-CoA <=> Succinyl-CoA (R00833, EC 5.4.99.2). Catalysed by methylmalonyl-CoA mutase, N-terminal domain: Gura_0654, Gura_3481; methylmalonyl-CoA mutase, C-terminal domain: Gura_2026, Gura_3482.

Further reactions:
* Acetyl-CoA => Acetoacetyl-CoA. 2 Acetyl-CoA <=> CoA + Acetoacetyl-CoA (R00238, EC 2.3.1.9). Catalysed by acetyl-CoA C-acetyltransferase: Gura_3043, Gura_4354.
* (2S)-Ethylmalonyl-CoA <=> (2R)-Ethylmalonyl-CoA (R09979, EC 5.1.99.1). Catalysed by methylmalonyl-CoA/ethylmalonyl-CoA epimerase: Gura_0655.
* 2-Phosphoglycolate => Glycolate. 2-Phosphoglycolate + H2O <=> Glycolate + Orthophosphate (R01334, EC 3.1.3.18). Catalysed by phosphoglycolate phosphatase: Gura_3122.
* Glycolate + Oxygen <=> Glyoxylate + Hydrogen peroxide (R00475, EC 1.1.3.15). Catalysed by glycolate dehydrogenase FAD-linked subunit: Gura_2199, Gura_0648; glycolate dehydrogenase iron-sulfur subunit: Gura_2198, Gura_0649.
* Glycine => L-Serine. 5,10-Methylenetetrahydrofolate + Glycine + H2O <=> Tetrahydrofolate + L-Serine (R00945, EC 2.1.2.1). Catalysed by glycine hydroxymethyltransferase: Gura_1881.
* Hydroxypyruvate => D-Glycerate. D-Glycerate + NAD+ <=> Hydroxypyruvate + NADH + H+ (R01388, EC 1.1.1.29). Catalysed by glycerate dehydrogenase: Gura_2789.
* Hydroxypyruvate => D-Glycerate. D-Glycerate + NADP+ <=> Hydroxypyruvate + NADPH + H+ (R01392, EC 1.1.1.79). Catalysed by glyoxylate/succinic semialdehyde reductase: Gura_0588.
* Glycine => Ammonia. Glycine + Tetrahydrofolate + NAD+ <=> 5,10-Methylenetetrahydrofolate + Ammonia + CO2 + NADH + H+ (R01221, EC 1.4.1.27). Catalysed by glycine cleavage system P protein (glycine dehydrogenase) subunit 1: Gura_0337; glycine cleavage system P protein (glycine dehydrogenase) subunit 2: Gura_0336; dihydrolipoyl dehydrogenase: Gura_1264; glycine cleavage system T protein (aminomethyltransferase): Gura_0339; glycine cleavage system H protein: Gura_1827, Gura_0338.
* Formate <=> CO2. Formate + NAD+ <=> H+ + CO2 + NADH (R00519, EC 1.17.1.9). Catalysed by formate dehydrogenase major subunit: Gura_3374; formate dehydrogenase iron-sulfur subunit: Gura_3387, Gura_3373, Gura_3653; formate dehydrogenase subunit gamma: Gura_3372.
* Glycolate <=> Glyoxylate. Glycolate + NADP+ <=> Glyoxylate + NADPH + H+ (R00465, EC 1.1.1.79). Catalysed by glyoxylate/succinic semialdehyde reductase: Gura_0588.
* Glycolate => Glyoxylate. Glycolate + Acceptor <=> Glyoxylate + Reduced acceptor (R00476, EC 1.1.99.14). Catalysed by glycolate dehydrogenase FAD-linked subunit: Gura_2199, Gura_0648; glycolate dehydrogenase iron-sulfur subunit: Gura_2198, Gura_0649.
* Glycolate <=> Glyoxylate. Glycolate + NAD+ <=> Glyoxylate + NADH + H+ (R00717, EC 1.1.1.29). Catalysed by glycerate dehydrogenase: Gura_2789.
* L-Glutamate => L-Glutamine. ATP + L-Glutamate + Ammonia <=> ADP + Orthophosphate + L-Glutamine (R00253, EC 6.3.1.2). Catalysed by glutamine synthetase: Gura_2228.
* Acetate => Acetyl-CoA. ATP + Acetate + CoA <=> AMP + Diphosphate + Acetyl-CoA (R00235, EC 6.2.1.1). Catalysed by acetyl-CoA synthetase: Gura_1608.
* N-Formylderivatives => Formate. L-Formylkynurenine + H2O <=> Formate + L-Kynurenine (R01959, EC 3.5.1.9). Catalysed by arylformamidase: Gura_0174.

This pathway is Glyoxylate and dicarboxylate metabolism - Geotalea uraniireducens.
KEGG pathway gur00630
Class: Metabolism > Carbohydrate metabolism

Modules complete in this genome:
* Glycine cleavage system (M00621)
